MapMan bin: Photosynthesis > photophosphorylation > photosystem II > assembly > protein-folding catalyst (FKBP20-2)
Species: Actinidia chinensis
Database: MapMan bin assignment (PLAZA 5.0)
Identifier: 1.1.1.3.26
Parent bin: Photosynthesis > photophosphorylation > photosystem II > assembly

Genes assigned to this bin (1):
- Actinidia12651
